Central Metabolism in Mobilicoccus pelagius NBRC 104925
Subsystem of EMBL GEMs Mobilicoccus pelagius NBRC 104925, a genome-scale metabolic model of Mobilicoccus pelagius NBRC 104925. It holds 5 reactions and 12 genes.
The model file names no subsystems; reactions are grouped by the subsystem or pathway that their identifiers have in BiGG, VMH, KEGG or MetaCyc, so a group may be only a fragment of its pathway.

1. Isobutyryl-CoA mutase (IBTMr), EC 5.4.99.13
   Butanoyl-CoA ⇌ Isobutyryl-CoA  (cytosol)
   Genes: WP_009483118.1 and WP_040634290.1

2. Inositol 2-dehydrogenase (INS2D), EC 1.1.1.18
   Myo-Inositol + Nicotinamide adenine dinucleotide → H+ + Nicotinamide adenine dinucleotide - reduced + 2-Inosose  (cytosol)
   Genes: WP_009482347.1 or WP_009482717.1 or WP_009482722.1

3. 3-oxoacid CoA-transferase (Succinyl-CoA: acetoacetate) (OCOAT1), EC 2.8.3.5
   Acetoacetate + Succinyl-CoA → Acetoacetyl-CoA + Succinate  (cytosol)
   Genes: WP_009482350.1 or WP_009760521.1 or (WP_009482350.1 and WP_009482351.1)

4. Fumarate reductase / succinate dehydrogenase (irreversible) (periplasmic, membrane potential dissipating) (FRD2rpp)
   Menaquinone 8 [cytosol] + Succinate [cytosol] + 2 H+ [periplasm] → Fumarate [cytosol] + 2 H+ [cytosol] + Menaquinol 8 [cytosol]
   Genes: WP_009482588.1 and WP_009482589.1 and WP_040633730.1

5. Pyruvate,phosphate dikinase. (PPDK), EC 2.7.9.1
   ATP + Phosphate + Pyruvate → AMP + H+ + Phosphoenolpyruvate + Diphosphate  (cytosol)
   Genes: WP_009483748.1